Organism: Vigna radiata
Source: PlantRegMap
Method: promoter scan with the factor's binding motif, no further support

Genes with the motif in their promoter (373):
Vradi0007s02050, Vradi0007s02430, Vradi0007s02540, Vradi0023s00210, Vradi0023s00890, Vradi0048s00250, Vradi0048s00690, Vradi0051s00270, Vradi0073s00130, Vradi0073s00210, Vradi0073s00300, Vradi0083s00630, Vradi0083s00690, Vradi0086s00210, Vradi0091s00210, Vradi0100s00350, Vradi0122s00300, Vradi0129s00090, Vradi0131s00160, Vradi0133s00370, Vradi0134s00160, Vradi0153s00020, Vradi0153s00050, Vradi0154s00400, Vradi0167s00090,
Vradi0169s00070, Vradi0170s00110, Vradi0171s00110, Vradi0174s00020, Vradi0187s00050, Vradi01g00550, Vradi01g00720, Vradi01g01560, Vradi01g01780, Vradi01g02300, Vradi01g02350, Vradi01g02360, Vradi01g02840, Vradi01g04540, Vradi01g04810, Vradi01g06010, Vradi01g07890, Vradi01g08540, Vradi01g08690, Vradi01g08850, Vradi01g09560, Vradi01g11030, Vradi01g11320, Vradi01g12140, Vradi01g12750,
Vradi01g14250, Vradi01g14560, Vradi0222s00050, Vradi0228s00100, Vradi0228s00170, Vradi0234s00040, Vradi0234s00330, Vradi0235s00070, Vradi0239s00110, Vradi0246s00390, Vradi0253s00020, Vradi0264s00150, Vradi0270s00080, Vradi0279s00030, Vradi0285s00120, Vradi0293s00090, Vradi02g00080, Vradi02g00580, Vradi02g01860, Vradi02g01940, Vradi02g02750, Vradi02g02800, Vradi02g03420, Vradi02g03740, Vradi02g04910,
Vradi02g05530, Vradi02g05550, Vradi02g05780, Vradi02g06100, Vradi02g07900, Vradi02g08150, Vradi02g08900, Vradi02g09030, Vradi02g09060, Vradi02g09840, Vradi02g10520, Vradi02g11980, Vradi02g13300, Vradi02g13450, Vradi02g14300, Vradi02g14330, Vradi02g14430, Vradi0303s00070, Vradi0305s00100, Vradi0308s00010, Vradi0310s00010, Vradi0324s00070, Vradi0329s00010, Vradi0332s00200, Vradi0347s00060,
Vradi0347s00110, Vradi0370s00010, Vradi0387s00060, Vradi0389s00020, Vradi0398s00060, Vradi03g00650, Vradi03g01130, Vradi03g01780, Vradi03g02050, Vradi03g02460, Vradi03g02880, Vradi03g02990, Vradi03g03670, Vradi03g04000, Vradi03g04180, Vradi03g04210, Vradi03g06800, Vradi03g07120, Vradi03g08580, Vradi0413s00010, Vradi0473s00040, Vradi0475s00010, Vradi04g00680, Vradi04g00900, Vradi04g01240,
Vradi04g01580, Vradi04g02040, Vradi04g02110, Vradi04g02450, Vradi04g02530, Vradi04g02560, Vradi04g04300, Vradi04g04570, Vradi04g04960, Vradi04g05960, Vradi04g07150, Vradi04g09320, Vradi04g10660, Vradi04g11050, Vradi04g11550, Vradi0505s00010, Vradi05g00230, Vradi05g00920, Vradi05g00930, Vradi05g01060, Vradi05g01070, Vradi05g01350, Vradi05g01460, Vradi05g01600, Vradi05g02400,
Vradi05g03190, Vradi05g03350, Vradi05g03740, Vradi05g04000, Vradi05g05310, Vradi05g06830, Vradi05g07070, Vradi05g07280, Vradi05g08310, Vradi05g09720, Vradi05g10080, Vradi05g10380, Vradi05g11220, Vradi05g11460, Vradi05g12100, Vradi05g12510, Vradi05g13080, Vradi05g13180, Vradi05g13510, Vradi05g14410, Vradi05g14760, Vradi05g15210, Vradi05g15800, Vradi05g16440, Vradi05g16900,
Vradi05g17700, Vradi05g18660, Vradi05g18840, Vradi05g18870, Vradi05g19190, Vradi05g19360, Vradi05g20240, Vradi05g21380, Vradi05g21520, Vradi05g21560, Vradi05g21660, Vradi05g22380, Vradi05g22980, Vradi05g23060, Vradi06g00300, Vradi06g00410, Vradi06g00690, Vradi06g00910, Vradi06g01800, Vradi06g04950, Vradi06g05670, Vradi06g08460, Vradi06g08710, Vradi06g09490, Vradi06g09660,
Vradi06g10440, Vradi06g10480, Vradi06g10640, Vradi06g11110, Vradi06g11510, Vradi06g11970, Vradi06g12370, Vradi06g13180, Vradi06g13250, Vradi06g14170, Vradi06g14200, Vradi06g14210, Vradi06g14980, Vradi06g15660, Vradi06g15930, Vradi06g16020, Vradi07g00930, Vradi07g01400, Vradi07g01710, Vradi07g02330, Vradi07g03020, Vradi07g04070, Vradi07g04250, Vradi07g05050, Vradi07g05060,
Vradi07g05070, Vradi07g05550, Vradi07g06450, Vradi07g06530, Vradi07g06550, Vradi07g06720, Vradi07g06750, Vradi07g06990, Vradi07g07440, Vradi07g08890, Vradi07g09370, Vradi07g09470, Vradi07g09670, Vradi07g09890, Vradi07g12930, Vradi07g13920, Vradi07g14030, Vradi07g14150, Vradi07g16340, Vradi07g16740, Vradi07g16940, Vradi07g17110, Vradi07g17690, Vradi07g19220, Vradi07g19900,
Vradi07g19910, Vradi07g19930, Vradi07g20240, Vradi07g20920, Vradi07g21250, Vradi07g23330, Vradi07g23460, Vradi07g23680, Vradi07g24540, Vradi07g25910, Vradi07g26040, Vradi07g28060, Vradi07g28130, Vradi07g28380, Vradi07g29590, Vradi07g29830, Vradi07g31040, Vradi08g00100, Vradi08g00360, Vradi08g01030, Vradi08g01340, Vradi08g01590, Vradi08g02100, Vradi08g02110, Vradi08g02510,
Vradi08g04930, Vradi08g05500, Vradi08g05600, Vradi08g05780, Vradi08g06650, Vradi08g07400, Vradi08g07750, Vradi08g07840, Vradi08g07850, Vradi08g07910, Vradi08g08070, Vradi08g08240, Vradi08g08860, Vradi08g09040, Vradi08g09320, Vradi08g10670, Vradi08g11610, Vradi08g12680, Vradi08g13080, Vradi08g13500, Vradi08g13760, Vradi08g14420, Vradi08g14660, Vradi08g15020, Vradi08g16180,
Vradi08g16310, Vradi08g16770, Vradi08g18240, Vradi08g19280, Vradi08g19320, Vradi08g19750, Vradi08g21170, Vradi08g22510, Vradi09g00850, Vradi09g01080, Vradi09g02160, Vradi09g03100, Vradi09g03660, Vradi09g03950, Vradi09g04490, Vradi09g06260, Vradi09g06460, Vradi09g08420, Vradi09g08780, Vradi09g08980, Vradi09g09150, Vradi09g09170, Vradi09g09910, Vradi10g00020, Vradi10g01790,
Vradi10g03010, Vradi10g03900, Vradi10g03990, Vradi10g05180, Vradi10g05250, Vradi10g05600, Vradi10g05840, Vradi10g06190, Vradi10g06350, Vradi10g06520, Vradi10g07250, Vradi10g08880, Vradi10g09150, Vradi10g11250, Vradi10g11280, Vradi10g11760, Vradi10g12450, Vradi10g12760, Vradi10g12840, Vradi10g13200, Vradi10g13230, Vradi1159s00010, Vradi11g00050, Vradi11g00910, Vradi11g01850,
Vradi11g02340, Vradi11g03150, Vradi11g03220, Vradi11g04130, Vradi11g04140, Vradi11g04680, Vradi11g04700, Vradi11g05160, Vradi11g05420, Vradi11g05620, Vradi11g05940, Vradi11g06930, Vradi11g07860, Vradi11g08490, Vradi11g09000, Vradi11g09220, Vradi11g10140, Vradi11g11360, Vradi11g11490, Vradi11g12030, Vradi11g12120, Vradi11g12380, Vradi11g12970

Regulon: Vradi07g28790 targets
